Pathway: Acarbose and validamycin biosynthesis - Paraburkholderia kururiensis
KEGG pathway phun00525
Organism: Paraburkholderia kururiensis (Prokaryotes > Bacteria > Betaproteobacteria > Paraburkholderia)
Genes are placed on KEGG's reference pathway by orthology. The organism may not use every step.
Only part of this genome's gene assignments is listed here.
Class: Metabolism > Biosynthesis of other secondary metabolites

Reactions:
  D-Glucose 1-phosphate => dTDP-glucose. dTTP + D-Glucose 1-phosphate <=> Diphosphate + dTDP-glucose (R02328, EC 2.7.7.24). Catalysed by glucose-1-phosphate thymidylyltransferase: rfbA (U0042_02655), rfbA (U0042_09605), rfbA (U0042_22060), rfbA (U0042_22735).
  dTDP-glucose => dTDP-4-oxo-6-deoxy-D-glucose. dTDP-glucose <=> dTDP-4-oxo-6-deoxy-D-glucose + H2O (R06513, EC 4.2.1.46). Catalysed by dTDP-glucose 4,6-dehydratase: rfbB (U0042_09590), rfbB (U0042_22055), rfbB (U0042_22730).
